Minicystis-rosea (paromita98/RECONSTRUCTION-OF-GENOME-SCALE-METABOLIC-MODEL): C4 photosynthetic carbon assimilation cycle, PEPCK type
Organism: Minicystis rosea
15 reactions and 10 genes.

reaction | equation | compartment | EC | gene rule | PMID
rxn00102_c0: carbonate hydro-lyase (carbon-dioxide-forming) | H+ + H2CO3 ⇌ CO2 + H2O | cytosol | 4.2.1.1 | (NZ_CP016211_1_11260845_11261948 or NZ_CP016211_1_11920828_11922000) and NZ_CP016211_1_5600008_5598728 | -
rxn00161_c0: (S)-Malate:NADP+ oxidoreductase(oxaloacetate-decarboxylating) | NADP + L-Malate → CO2 + Pyruvate + NADPH | cytosol | 1.1.1.40 | NZ_CP016211_1_12490814_12491818 | -
rxn00151_c0: ATP:pyruvate,phosphate phosphotransferase | Pyruvate + ATP + Phosphate → 2 H+ + AMP + PPi + Phosphoenolpyruvate | cytosol | 2.7.9.1 | NZ_CP016211_1_10394375_10391700 | -
rxn00247_c0: ATP:oxaloacetate carboxy-lyase (transphosphorylating;phosphoenolpyruvate-forming) | ATP + Oxaloacetate ⇌ CO2 + ADP + Phosphoenolpyruvate | cytosol | 4.1.1.49 | - | -
rxn00251_c0: phosphate:oxaloacetate carboxy-lyase (adding phosphate;phosphoenolpyruvate-forming) | CO2 + H2O + Phosphoenolpyruvate → H+ + Phosphate + Oxaloacetate | cytosol | 4.1.1.31 | NZ_CP016211_1_6325109_6322344 | -
rxn00162_c0: oxaloacetate carboxy-lyase (pyruvate-forming) | H+ + Oxaloacetate → CO2 + Pyruvate | cytosol | 1.1.1.38 | NZ_CP016211_1_12490814_12491818 or NZ_CP016211_1_1560809_1559178 or NZ_CP016211_1_6827924_6826278 | -
rxn00191_c0: L-Alanine:2-oxoglutarate aminotransferase | 2-Oxoglutarate + L-Alanine ⇌ Pyruvate + L-Glutamate | cytosol | 2.6.1.2 | NZ_CP016211_1_4207570_4208757 | -
rxn00260_c0: L-Aspartate:2-oxoglutarate aminotransferase | 2-Oxoglutarate + L-Aspartate ⇌ L-Glutamate + Oxaloacetate | cytosol | 2.6.1.1 | NZ_CP016211_1_1309306_1310451 | -
rxn00493_c0: L-Phenylalanine:2-oxoglutarate aminotransferase | 2-Oxoglutarate + L-Phenylalanine ⇌ L-Glutamate + Phenylpyruvate | cytosol | 2.6.1.1, 2.6.1.57, 2.6.1.27 | NZ_CP016211_1_1309306_1310451 | -
rxn00527_c0: L-Tyrosine:2-oxoglutarate aminotransferase | 2-Oxoglutarate + L-Tyrosine ⇌ L-Glutamate + p-hydroxyphenylpyruvate | cytosol | 2.6.1.1 | NZ_CP016211_1_1309306_1310451 | -
rxn00647_c0: L-Cysteine:2-oxoglutarate aminotransferase | 2-Oxoglutarate + L-Cysteine ⇌ L-Glutamate + Mercaptopyruvate | cytosol | 2.6.1.1 | NZ_CP016211_1_1309306_1310451 | -
rxn01757_c0: L-Cysteate:2-oxoglutarate aminotransferase | 2-Oxoglutarate + L-Cysteate ⇌ L-Glutamate + 3-Sulfopyruvate | cytosol | 2.6.1.1 | NZ_CP016211_1_1309306_1310451 | -
rxn01906_c0: 3-Sulfino-L-alanine:2-oxoglutarate aminotransferase | 2-Oxoglutarate + 3-Sulfinoalanine ⇌ L-Glutamate + 3-Sulfinopyruvate | cytosol | 2.6.1.1 | NZ_CP016211_1_1309306_1310451 | -
rxn15507_c0: L-erythro-4-Hydroxyglutamate:2-oxoglutarate aminotransferase | 2-Oxoglutarate + (2S,4R)-2-amino-4-hydroxypentanedioate ⇌ L-Glutamate + (2R)-2-hydroxy-4-oxopentanedioate | cytosol | 2.6.1.1 | NZ_CP016211_1_1309306_1310451 | -
rxn00249_c0: (S)-Malate:NADP+ oxidoreductase | NADP + L-Malate ⇌ H+ + NADPH + Oxaloacetate | cytosol | 1.1.1.82 | - | -

Genes: NZ_CP016211_1_11260845_11261948, NZ_CP016211_1_11920828_11922000, NZ_CP016211_1_5600008_5598728, NZ_CP016211_1_10394375_10391700, NZ_CP016211_1_12490814_12491818, NZ_CP016211_1_1560809_1559178, NZ_CP016211_1_6827924_6826278, NZ_CP016211_1_4207570_4208757, NZ_CP016211_1_6325109_6322344, NZ_CP016211_1_1309306_1310451